Peptidoglycan biosynthesis - Hydrogenimonas thermophila
KEGG pathway htm00550
Organism: Hydrogenimonas thermophila (Prokaryotes > Bacteria > Campylobacterota > Hydrogenimonas)
Derived from the reference map by orthology, which does not show that the pathway is active here.
Class: Metabolism > Glycan biosynthesis and metabolism

Reactions
  UDP-N-acetyl-alpha-D-glucosamine => UDP-N-acetyl-3-(1-carboxyvinyl)-D-glucosamine. Phosphoenolpyruvate + UDP-N-acetyl-alpha-D-glucosamine <=> UDP-N-acetyl-3-(1-carboxyvinyl)-D-glucosamine + Orthophosphate (R00660, EC 2.5.1.7). Catalysed by UDP-N-acetylglucosamine 1-carboxyvinyltransferase: murA (RZR91_06555).
  UDP-N-acetyl-3-(1-carboxyvinyl)-D-glucosamine => UDP-N-acetylmuramate. UDP-N-acetylmuramate + NAD+ <=> UDP-N-acetyl-3-(1-carboxyvinyl)-D-glucosamine + NADH + H+ (R03191, EC 1.3.1.98). Catalysed by UDP-N-acetylmuramate dehydrogenase: RZR91_00455.
  UDP-N-acetylmuramate => UDP-N-acetylmuramoyl-L-alanine. ATP + UDP-N-acetylmuramate + L-Alanine <=> ADP + Orthophosphate + UDP-N-acetylmuramoyl-L-alanine (R03193, EC 6.3.2.8). Catalysed by UDP-N-acetylmuramate--alanine ligase: murC (RZR91_03630).
  UDP-N-acetylmuramoyl-L-alanine => UDP-N-acetylmuramoyl-L-alanyl-D-glutamate. ATP + UDP-N-acetylmuramoyl-L-alanine + D-Glutamate <=> ADP + Orthophosphate + UDP-N-acetylmuramoyl-L-alanyl-D-glutamate (R02783, EC 6.3.2.9). Catalysed by UDP-N-acetylmuramoylalanine--D-glutamate ligase: murD (RZR91_01655).
  UDP-N-acetylmuramoyl-L-alanyl-gamma-D-glutamyl-L-lysine + D-Alanyl-D-alanine => UDPMurNAc(oyl-L-Ala-D-gamma-Glu-L-Lys-D-Ala-D-Ala). ATP + UDP-N-acetylmuramoyl-L-alanyl-gamma-D-glutamyl-L-lysine + D-Alanyl-D-alanine <=> ADP + Orthophosphate + UDPMurNAc(oyl-L-Ala-D-gamma-Glu-L-Lys-D-Ala-D-Ala) (R04573, EC 6.3.2.10). Catalysed by UDP-N-acetylmuramoyl-tripeptide--D-alanyl-D-alanine ligase: murF (RZR91_06665).
  UDPMurNAc(oyl-L-Ala-D-gamma-Glu-L-Lys-D-Ala-D-Ala) + di-trans,poly-cis-Undecaprenyl phosphate => MurAc(oyl-L-Ala-D-gamma-Glu-L-Lys-D-Ala-D-Ala)-diphospho-undecaprenol. UDPMurNAc(oyl-L-Ala-D-gamma-Glu-L-Lys-D-Ala-D-Ala) + di-trans,poly-cis-Undecaprenyl phosphate <=> UMP + MurAc(oyl-L-Ala-D-gamma-Glu-L-Lys-D-Ala-D-Ala)-diphospho-undecaprenol (R05629, EC 2.7.8.13). Catalysed by phospho-N-acetylmuramoyl-pentapeptide-transferase: mraY (RZR91_01660).
  MurAc(oyl-L-Ala-D-gamma-Glu-L-Lys-D-Ala-D-Ala)-diphospho-undecaprenol => Undecaprenyl-diphospho-N-acetylmuramoyl-(N-acetylglucosamine)-L-alanyl-gamma-D-glutamyl-L-lysyl-D-alanyl-D-alanine. MurAc(oyl-L-Ala-D-gamma-Glu-L-Lys-D-Ala-D-Ala)-diphospho-undecaprenol + UDP-N-acetyl-alpha-D-glucosamine <=> Undecaprenyl-diphospho-N-acetylmuramoyl-(N-acetylglucosamine)-L-alanyl-gamma-D-glutamyl-L-lysyl-D-alanyl-D-alanine + UDP (R05662, EC 2.4.1.227). Catalysed by UDP-N-acetylglucosamine--N-acetylmuramyl-(pentapeptide) pyrophosphoryl-undecaprenol N-acetylglucosamine transferase: murG (RZR91_10815).
  UDP-N-acetylmuramoyl-L-alanyl-D-glutamate => UDP-N-acetylmuramoyl-L-alanyl-gamma-D-glutamyl-meso-2,6-diaminopimelate. ATP + UDP-N-acetylmuramoyl-L-alanyl-D-glutamate + meso-2,6-Diaminoheptanedioate <=> ADP + Orthophosphate + UDP-N-acetylmuramoyl-L-alanyl-gamma-D-glutamyl-meso-2,6-diaminopimelate (R02788, EC 6.3.2.13). Catalysed by UDP-N-acetylmuramoyl-L-alanyl-D-glutamate--2,6-diaminopimelate ligase: RZR91_11650.
  UDP-N-acetylmuramoyl-L-alanyl-gamma-D-glutamyl-meso-2,6-diaminopimelate + D-Alanyl-D-alanine => UDP-N-acetylmuramoyl-L-alanyl-D-glutamyl-6-carboxy-L-lysyl-D-alanyl-D-alanine. ATP + UDP-N-acetylmuramoyl-L-alanyl-gamma-D-glutamyl-meso-2,6-diaminopimelate + D-Alanyl-D-alanine <=> ADP + Orthophosphate + UDP-N-acetylmuramoyl-L-alanyl-D-glutamyl-6-carboxy-L-lysyl-D-alanyl-D-alanine (R04617, EC 6.3.2.10). Catalysed by UDP-N-acetylmuramoyl-tripeptide--D-alanyl-D-alanine ligase: murF.
  UDP-N-acetylmuramoyl-L-alanyl-D-glutamyl-6-carboxy-L-lysyl-D-alanyl-D-alanine + di-trans,poly-cis-Undecaprenyl phosphate => Undecaprenyl-diphospho-N-acetylmuramoyl-L-alanyl-D-glutamyl-meso-2,6-diaminopimeloyl-D-alanyl-D-alanine. UDP-N-acetylmuramoyl-L-alanyl-D-glutamyl-6-carboxy-L-lysyl-D-alanyl-D-alanine + di-trans,poly-cis-Undecaprenyl phosphate <=> UMP + Undecaprenyl-diphospho-N-acetylmuramoyl-L-alanyl-D-glutamyl-meso-2,6-diaminopimeloyl-D-alanyl-D-alanine (R05630, EC 2.7.8.13). Catalysed by phospho-N-acetylmuramoyl-pentapeptide-transferase: mraY.
  Undecaprenyl-diphospho-N-acetylmuramoyl-L-alanyl-D-glutamyl-meso-2,6-diaminopimeloyl-D-alanyl-D-alanine => Undecaprenyl-diphospho-N-acetylmuramoyl-(N-acetylglucosamine)-L-alanyl-D-glutamyl-meso-2,6-diaminopimeloyl-D-alanyl-D-alanine. Undecaprenyl-diphospho-N-acetylmuramoyl-L-alanyl-D-glutamyl-meso-2,6-diaminopimeloyl-D-alanyl-D-alanine + UDP-N-acetyl-alpha-D-glucosamine <=> Undecaprenyl-diphospho-N-acetylmuramoyl-(N-acetylglucosamine)-L-alanyl-D-glutamyl-meso-2,6-diaminopimeloyl-D-alanyl-D-alanine + UDP (R05032, EC 2.4.1.227). Catalysed by UDP-N-acetylglucosamine--N-acetylmuramyl-(pentapeptide) pyrophosphoryl-undecaprenol N-acetylglucosamine transferase: murG.
  UDP-N-acetyl-3-(1-carboxyvinyl)-D-glucosamine => UDP-N-acetylmuramate. UDP-N-acetylmuramate + NADP+ <=> UDP-N-acetyl-3-(1-carboxyvinyl)-D-glucosamine + NADPH + H+ (R03192, EC 1.3.1.98). Catalysed by UDP-N-acetylmuramate dehydrogenase: RZR91_00455.
  D-Alanine <=> D-Alanyl-D-alanine. ATP + 2 D-Alanine <=> ADP + Orthophosphate + D-Alanyl-D-alanine (R01150, EC 6.3.2.4). Catalysed by D-alanine-D-alanine ligase: RZR91_06695.
  trans,trans-Farnesyl diphosphate => di-trans,poly-cis-Undecaprenyl diphosphate. trans,trans-Farnesyl diphosphate + 8 Isopentenyl diphosphate <=> di-trans,poly-cis-Undecaprenyl diphosphate + 8 Diphosphate (R06447, EC 2.5.1.31). Catalysed by undecaprenyl diphosphate synthase: RZR91_05465, uppS (RZR91_07760), uppS (RZR91_07795).
  di-trans,poly-cis-Undecaprenyl diphosphate => di-trans,poly-cis-Undecaprenyl phosphate. di-trans,poly-cis-Undecaprenyl diphosphate + H2O <=> di-trans,poly-cis-Undecaprenyl phosphate + Orthophosphate (R05627, EC 3.6.1.27). Catalysed by undecaprenyl-diphosphatase: RZR91_03510.

Other genes on the map
  RZR91_10745: PBP1A family penicillin-binding protein [K05366; EC 2.4.99.28, 3.4.16.4]
  RZR91_10830: putative peptidoglycan glycosyltransferase FtsW [K03588; EC 2.4.99.28]
  RZR91_09330: FtsW/RodA/SpoVE family cell cycle protein [K05837; EC 2.4.99.28]
  mrdA (RZR91_09165): penicillin-binding protein 2 [K05515; EC 3.4.16.4]
  RZR91_10855: penicillin-binding protein 2 [K03587; EC 3.4.16.4]
